Thymidylate biosynthesis in Nonlabens dokdonensis DSW-6

Genome GCF_000332115.1 (Bacteroidota); 2 of 7 orthologous groups present.

- Dut, dUTP pyrophosphatase (dUTPase) (COG0756; EC 3.6.1.23): DDD_RS07310 (WP_015362167.1, 144 aa)
- ThyA, Thymidylate synthase (COG0207; EC 2.1.1.45): DDD_RS04895 (WP_015361662.1, 274 aa)
Not found in this genome: NrdD (COG1328), Dcd (COG0717), Dut2 (COG4508), ThyX (COG1351), Tmk (COG0125)
